Organism: Micromonas pusilla CCMP1545
Source: MpusillaCyc enzyme list, placed on PMN pathways by enzyme name (computationally predicted pathway/genome database)

Steps:
1. S-methyl-5'-thioadenosine + phosphate => adenine + S-methyl-5-thio-α-D-ribose 1-phosphate (EC 2.4.2.28)
   enzyme: S-methyl-5'-thioadenosine phosphorylase, encoded by E_GW1.1.1313.1

Genes (1): E_GW1.1.1313.1

This is the pathway S-methyl-5'-thioadenosine degradation II

Identifier: PWY-6756
Synonyms: methylthioadenosine degradation II
Pathway class: S-methyl-5'-thioadenosine Degradation
Evidence in the reference record: computational
